Organism: Reinekea thalattae. Proteins placed by automatic annotation (unreviewed entries).

Sub-pathway: AMP from IMP
Step 1 of 2: adenylosuccinate synthase (EC 6.3.4.4). Genes: purA (FME95_06145, A0A5C8ZB49)
  IMP + L-aspartate + GTP = N(6)-(1,2-dicarboxyethyl)-AMP + GDP + phosphate + 2 H(+) [RHEA:15753]
Step 2 of 2: adenylosuccinate lyase (EC 4.3.2.2). Genes: purB (FME95_02440, A0A5C8Z802)
  N(6)-(1,2-dicarboxyethyl)-AMP = fumarate + AMP [RHEA:16853]
  (2S)-2-[5-amino-1-(5-phospho-beta-D-ribosyl)imidazole-4-carboxamido]succinate = 5-amino-1-(5-phospho-beta-D-ribosyl)imidazole-4-carboxamide + fumarate [RHEA:23920]

Pathway: AMP biosynthesis via de novo pathway (purine metabolism) in Reinekea thalattae.
